Organism: Pan paniscus
Source: Rat Genome Database Pathway Ontology annotations
Evidence codes: ISO sequence orthology

Genes annotated directly (2):
- INS (insulin): ISO PMID:9809695
- INSR (insulin receptor): ISO PMID:9809695

Pathway: altered insulin signaling pathway
An insulin signaling pathway that deviates from what its normal course should be. Deregulation of insulin signaling can have profound health consequences due to its potential to alter glucose and energy homeostasis.
Identifier: PW:0000596
Parent terms: is a insulin signaling pathway; is a altered energy homeostasis pathway; is a altered peptide and protein hormone signaling pathway; is a altered glucose homeostasis pathway
